Pathway: Mismatch repair - Ceratosolen solmsi marchali (fig wasp)
KEGG pathway csol03430
Organism: Ceratosolen solmsi marchali (fig wasp) (Eukaryotes > Animals > Insects > Hymenoptera)
Projected from a reference pathway through KEGG orthologs, so not all of it need apply to this organism.
Class: Genetic Information Processing > Replication and repair

## Genes
- mtSSB (105365553): single-stranded DNA-binding protein, mitochondrial [K03111]
- Pms2 (105368228): mismatch repair endonuclease PMS2 [K10858]
- Mlh1 (105361234): DNA mismatch repair protein Mlh1 [K08734]
- Msh6 (105362758): probable DNA mismatch repair protein Msh6 [K08737]
- spel1 (105359470): DNA mismatch repair protein Msh2 [K08735]
- Gnf1 (105361681): replication factor C subunit 1 [K10754]
- 105367516: replication factor C subunit 4 [K10755]
- RfC4 (105366510): replication factor C subunit 2 isoform X1 [K10755]
- RfC38 (105363601): replication factor C subunit 3 [K10756]
- RfC3 (105359753): replication factor C subunit 5 isoform X1 [K10756]
- PCNA (105367570): proliferating cell nuclear antigen [K04802]
- tos (105365437): exonuclease 1 [K10746; EC 3.1.-.-]
- RpA-70 (105364224): replication protein A 70 kDa DNA-binding subunit [K07466]
- 105365698: replication protein A 32 kDa subunit-A [K10739]
- 105364569: uncharacterized protein LOC105364569 [K10740]
- PolD1 (105365547): DNA polymerase delta catalytic subunit [K02327; EC 2.7.7.7]
- 105362309: DNA polymerase delta small subunit-like isoform X1 [K02328]
- 105364300: DNA polymerase delta small subunit-like [K02328]
- 105365925: DNA polymerase delta subunit 3-like [K03504]
- DNAlig1 (105362710): DNA ligase 1 [K10747; EC 6.5.1.1, 6.5.1.6, 6.5.1.7]
